EMBL GEMs Aquamicrobium defluvii W13Z1: Pentose and glucuronate interconversions
Organism: Aquamicrobium defluvii W13Z1
3 reactions and 2 genes.
The model file names no subsystems; reactions are grouped by the subsystem or pathway that their identifiers have in BiGG, VMH, KEGG or MetaCyc, so a group may be only a fragment of its pathway.

reaction | equation | compartment | EC | gene rule | PMID
Ribitol transport in via proton symporter | H+ [extracellular space] + Ribitol [extracellular space] → H+ [cytosol] + Ribitol [cytosol] | several | - | - | -
Ribitol dehydrogenase | Nicotinamide adenine dinucleotide + Ribitol ⇌ H+ + Nicotinamide adenine dinucleotide - reduced + D-Ribulose | cytosol | 1.1.1.56 | WP_035025660.1 | -
RBK Dr | ATP + D-Ribulose → ADP + H+ + D-Ribulose 5-phosphate | cytosol | 2.7.1.16, 2.7.1.47 | WP_035026980.1 | -

Genes: WP_035026980.1, WP_035025660.1